EMBL GEMs Thermocrispum municipale DSM 44069: Alternate Carbon Metabolism
Organism: Thermocrispum municipale DSM 44069
83 reactions and 84 genes.
The model file names no subsystems; reactions are grouped by the subsystem or pathway that their identifiers have in BiGG, VMH, KEGG or MetaCyc, so a group may be only a fragment of its pathway.

1. 2hh24dd hydratase (2HH24DDH1)
   H2O + 2-Hydroxyhepta-2-4-dienedioate -> 2,4-Dihydroxyhept-2-enedioate  (cytosol)
   Genes: WP_028851478.1

2. 2,4-dihydroxyhept-2-ene-1,7-dioic acid aldolase (DHEDAA), EC 4.1.2.52
   2,4-Dihydroxyhept-2-enedioate -> Pyruvate + Succinic semialdehyde  (cytosol)
   Genes: WP_028851477.1

3. Methylisocitrate lyase (MCITL2), EC 4.1.3.30
   Methylisocitrate <-> Pyruvate + Succinate  (cytosol)
   Genes: WP_028850449.1 or WP_028851466.1

4. 3-oxoacid CoA-transferase (Succinyl-CoA: 3-methylbutanoate) (OCOAT2r)
   Succinyl-CoA + 3-Methylbutanoic acid <-> Succinate + Isovaleryl-CoA  (cytosol)

5. 4-methyl-2-oxopentaoate dehydrogenase (ferredoxin) (VOR1b)
   4-Methyl-2-oxopentanoate + Coenzyme A + Ferredoxin (oxidized form 4:2) <-> CO2 + H+ + Isovaleryl-CoA + Ferredoxin (reduced form 4:2)  (cytosol)

6. Butyraldehyde:ferredoxin oxidoreductase (BUTAFDOR)
   Butanal + H2O + Ferredoxin (oxidized form 4:2) <-> Butyrate (n-C4:0) + 3 H+ + Ferredoxin (reduced form 4:2)  (cytosol)

7. 3-methyl-2-oxobutanoate dehydrogenase (ferredoxin) (VOR2b)
   3-Methyl-2-oxobutanoate + Coenzyme A + Ferredoxin (oxidized form 4:2) <-> CO2 + H+ + Isobutyryl-CoA + Ferredoxin (reduced form 4:2)  (cytosol)

8. 3-methyl-2-oxopentanoate dehydrogenase (ferredoxin) (VOR3b)
   (S)-3-Methyl-2-oxopentanoate + Coenzyme A + Ferredoxin (oxidized form 4:2) <-> CO2 + H+ + 2-Methylbutanoyl-CoA + Ferredoxin (reduced form 4:2)  (cytosol)

9. 3-hydroxycinnamate hydroxylase (3HCINNMH), EC 1.14.13.127
   3-hydroxycinnamic acid + H+ + Nicotinamide adenine dinucleotide - reduced + O2 -> 2,3-dihydroxicinnamic acid + H2O + Nicotinamide adenine dinucleotide  (cytosol)
   Genes: WP_028851484.1

10. 2,3-dihydroxycinnamate 1,2-dioxygenase (DHCINDO), EC 1.13.11.16
   2,3-dihydroxicinnamic acid + O2 -> H+ + 2-hydroxy-6-ketononatrienedioate  (cytosol)

11. 2-hydroxy-6-ketononotrienedioate hydrolase (HKNTDH), EC 3.7.1.14
   H2O + 2-hydroxy-6-ketononatrienedioate -> Fumarate + H+ + 2-Oxopent-4-enoate  (cytosol)
   Genes: WP_028849852.1

12. 2-oxopent-4-enoate hydratase (OP4ENH), EC 4.2.1.80
   H2O + 2-Oxopent-4-enoate -> 4-Hydroxy-2-oxopentanoate  (cytosol)
   Genes: WP_028851478.1

13. 4-hydroxy-2-oxopentanoate aldolase (HOPNTAL), EC 4.1.3.39
   4-Hydroxy-2-oxopentanoate -> Acetaldehyde + Pyruvate  (cytosol)

14. Aldehyde dehydrogenase (acetaldehyde, NAD) (ALDD2x), EC 1.2.1.5
   Acetaldehyde + H2O + Nicotinamide adenine dinucleotide -> Acetate + 2 H+ + Nicotinamide adenine dinucleotide - reduced  (cytosol)
   Genes: WP_028850520.1 or WP_028851565.1 or WP_028852244.1 or WP_084612419.1

15. 3-(3-hydroxy-phenyl)propionate hydroxylase (3HPPPNH), EC 1.14.13.127
   3-(3-hydroxy-phenyl)propionate + H+ + Nicotinamide adenine dinucleotide - reduced + O2 -> 3-(2,3-Dihydroxyphenyl)propanoate + H2O + Nicotinamide adenine dinucleotide  (cytosol)
   Genes: WP_028851484.1

16. 2,3-dihydroxypheylpropionate 1,2-dioxygenase (HPPPNDO), EC 1.13.11.16
   3-(2,3-Dihydroxyphenyl)propanoate + O2 -> H+ + 2-Hydroxy-6-oxonona-2,4-diene-1,9-dioate  (cytosol)

17. 2-hydroxy-6-ketonona-2,4-dienedioic acid hydrolase (HKNDDH), EC 3.7.1.14
   H2O + 2-Hydroxy-6-oxonona-2,4-diene-1,9-dioate -> H+ + 2-Oxopent-4-enoate + Succinate  (cytosol)
   Genes: WP_028849852.1

18. 5-dehydro-D-gluconate reductase (5DGLCNR), EC 1.1.1.69
   5-Dehydro-D-gluconate + H+ + Nicotinamide adenine dinucleotide phosphate - reduced <-> D-Gluconate + Nicotinamide adenine dinucleotide phosphate  (cytosol)
   Genes: WP_028850485.1

19. Gluconokinase (GNK), EC 2.7.1.12
   ATP + D-Gluconate -> 6-Phospho-D-gluconate + ADP + H+  (cytosol)
   Genes: WP_028849414.1

20. Arbutin 6-phosphate glucohydrolase (AB6PGH), EC 3.2.1.86
   Arbutin 6-phosphate + H2O -> D-Glucose 6-phosphate + Hydroquinone  (cytosol)
   Genes: WP_028850629.1

21. Alpha,alpha-trehalose-phosphate synthase (UDP-forming) (TRE6PS), EC 2.4.1.15
   D-Glucose 6-phosphate + UDPglucose -> H+ + Alpha,alpha'-Trehalose 6-phosphate + UDP  (cytosol)
   Genes: WP_028849681.1

22. Trehalose-phosphatase (TRE6PP), EC 3.1.3.12
   H2O + Alpha,alpha'-Trehalose 6-phosphate -> Phosphate + Trehalose  (cytosol)
   Genes: WP_028849682.1

23. Maltose trehalose isomerase (MTI), EC 5.4.99.16
   Trehalose <-> Maltose  (cytosol)

24. Acetate-CoA ligase (ADP-forming) (ACCOAL), EC 6.2.1.13
   ATP + Coenzyme A + Propionate (n-C3:0) -> ADP + Phosphate + Propanoyl-CoA  (cytosol)
   Genes: WP_043659646.1

25. 2-methylcitrate synthase (MCITS), EC 2.3.3.5
   H2O + Oxaloacetate + Propanoyl-CoA -> 2-Methylcitrate + Coenzyme A + H+  (cytosol)

26. Adenosine hydrolase (ADNUC), EC 3.2.2.8
   Adenosine + H2O -> Adenine + D-Ribose  (cytosol)
   Genes: WP_028850432.1

27. Ribokinase (RBK), EC 2.7.1.15
   ATP + D-Ribose -> ADP + H+ + Alpha-D-Ribose 5-phosphate  (cytosol)
   Genes: WP_028851532.1 or WP_028851729.1

28. N-acetylglucosamine-6-phosphate deacetylase (AGDC), EC 3.5.1.25
   N-Acetyl-D-glucosamine 6-phosphate + H2O -> Acetate + D-Glucosamine 6-phosphate  (cytosol)
   Genes: WP_028851301.1

29. Glucosamine-6-phosphate deaminase (G6PDA), EC 3.5.99.6
   D-Glucosamine 6-phosphate + H2O -> D-Fructose 6-phosphate + Ammonium  (cytosol)
   Genes: WP_028851302.1

30. Mannose-6-phosphate isomerase (MAN6PI), EC 5.3.1.8
   D-Mannose 6-phosphate <-> D-Fructose 6-phosphate  (cytosol)
   Genes: WP_028849191.1 or WP_028850047.1

31. Alcohol dehydrogenase (methanol) (ALCD1), EC 1.1.1.244
   Methanol + Nicotinamide adenine dinucleotide <-> Formaldehyde + H+ + Nicotinamide adenine dinucleotide - reduced  (cytosol)
   Genes: WP_084612324.1

32. Alcohol dehydrogenase (glycerol) (ALCD19), EC 1.1.1.72
   D-Glyceraldehyde + H+ + Nicotinamide adenine dinucleotide - reduced <-> Glycerol + Nicotinamide adenine dinucleotide  (cytosol)
   Genes: WP_028850466.1 or WP_028850493.1

33. Glycerol kinase (GLYK), EC 2.7.1.30
   ATP + Glycerol -> ADP + Glycerol 3-phosphate + H+  (cytosol)
   Genes: WP_028852037.1

34. Alcohol dehydrogenase (butanol) (ALCD4), EC 1.1.1, 1.1.1.-
   Nicotinamide adenine dinucleotide + Butanol <-> Butanal + H+ + Nicotinamide adenine dinucleotide - reduced  (cytosol)
   Genes: WP_084612324.1

35. Aldehyde dehydrogenase (butanal, NAD) (ALDD4)
   Butanal + H2O + Nicotinamide adenine dinucleotide -> Butyrate (n-C4:0) + 2 H+ + Nicotinamide adenine dinucleotide - reduced  (cytosol)
   Genes: WP_028852244.1 or WP_084612419.1

36. Aldehyde dehydrogenase (phenylacetaldehyde, NAD) (ALDD19xr), EC 1.2.1.5
   H2O + Nicotinamide adenine dinucleotide + Phenylacetaldehyde <-> 2 H+ + Nicotinamide adenine dinucleotide - reduced + Phenylacetic acid  (cytosol)
   Genes: WP_028850732.1 or WP_052344701.1

37. Phenylacetate-CoA ligase (PACCOAL), EC 6.2.1.30
   ATP + Coenzyme A + Phenylacetic acid -> AMP + Phenylacetyl-CoA + Diphosphate  (cytosol)
   Genes: WP_028850853.1

38. Ring 1,2-phenylacetyl-CoA epoxidase (NADPH) (PACCOAE)
   H+ + Nicotinamide adenine dinucleotide phosphate - reduced + O2 + Phenylacetyl-CoA -> H2O + Nicotinamide adenine dinucleotide phosphate + Ring 1,2-epoxyphenylacetyl-CoA  (cytosol)

39. Ring 1,2-epoxyphenylacetyl-CoA isomerase (oxepin-CoA forming) (REPHACCOAI)
   Ring 1,2-epoxyphenylacetyl-CoA <-> 2-oxepin-2(3H)-ylideneacetyl-CoA  (cytosol)
   Genes: WP_028851207.1

40. Oxepin-CoA hydrolase/ 3-oxo-5,6-dehydrosuberyl-CoA semialdehyde dehydrogenase (NADP+) (OXCOAHDH)
   2-oxepin-2(3H)-ylideneacetyl-CoA + 2 H2O + Nicotinamide adenine dinucleotide phosphate -> 3-oxo-5,6-dehydrosuberyl-CoA + 2 H+ + Nicotinamide adenine dinucleotide phosphate - reduced  (cytosol)
   Genes: WP_028850873.1

41. 3-oxo-5,6-dehydrosuberyl-CoA thiolase (OXDHCOAT), EC 2.3.1.223
   3-oxo-5,6-dehydrosuberyl-CoA + Coenzyme A -> 2,3-dehydroadipyl-CoA + Acetyl-CoA  (cytosol)
   Genes: WP_028849145.1 and WP_028851207.1

42. 2,3-dehydroadipyl-CoA hydratase (DHACOAH), EC 4.2.1.17
   2,3-dehydroadipyl-CoA + H2O <-> (3S)-3-Hydroxyadipyl-CoA  (cytosol)
   Genes: WP_028850097.1

43. 3-hydroxyadipyl-CoA dehydrogenase (NAD+) (HADPCOADH3), EC 1.1.1.35
   (3S)-3-Hydroxyadipyl-CoA + Nicotinamide adenine dinucleotide <-> H+ + Nicotinamide adenine dinucleotide - reduced + 3-Oxoadipyl-CoA  (cytosol)

44. Allantoate amidohydrolase (ALLTAMH), EC 3.5.3.9
   Allantoate + 2 H+ + 2 H2O -> CO2 + 2 Ammonium + (-)-Ureidoglycolate  (cytosol)
   Genes: WP_028852325.1

45. Arginine deiminase (ARGDr), EC 3.5.3.6
   L-Arginine + H2O -> L-Citrulline + Ammonium  (cytosol)
   Genes: WP_028852015.1 or WP_084612471.1

46. 6-phospho-beta-glucosidase (BGLA1)
   H2O + 6pgg c -> D-Glucose 6-phosphate + D-Glucose  (cytosol)
   Genes: WP_028850629.1

47. 3,5-cyclic-nucleotide phosphodiesterase (CDGUNPD)
   H2O + Cyclic diguanosine monophosphate -> H+ + 5-Phosphoguanylyl(3->5)guanosine  (cytosol)
   Genes: WP_028849396.1 or WP_028849959.1 or WP_028850470.1 or WP_043659092.1 or WP_043659405.1 or WP_052344432.1 or WP_084612559.1

48. Cytidine hydrolase (CYTDH), EC 3.2.2.8
   Cytidine + H2O -> Cytosine + D-Ribose  (cytosol)
   Genes: WP_028850432.1

49. Deoxyribokinase (DRBK), EC 2.7.1.15
   ATP + Deoxyribose -> 2-Deoxy-D-ribose 5-phosphate + ADP + H+  (cytosol)
   Genes: WP_028851729.1

50. Deoxyribose-phosphate aldolase (DRPA), EC 4.1.2.4
   2-Deoxy-D-ribose 5-phosphate -> Acetaldehyde + Glyceraldehyde 3-phosphate  (cytosol)
   Genes: WP_028852243.1

51. D(-)-tartrate dehydratase (DTARTD), EC 4.2.1.81
   D-tartrate -> H2O + Oxaloacetate  (cytosol)
   Genes: WP_028849034.1

52. Formyl-CoA Transferase (FORCT), EC 2.8.3.16
   Formyl-CoA + Oxalate <-> Formate + Oxalyl-CoA  (cytosol)
   Genes: WP_028849668.1 or WP_052344730.1 or WP_084612225.1

53. Fructose-1-phosphate kinase (FRUK), EC 2.7.1.56
   ATP + D-Fructose 1-phosphate -> ADP + D-Fructose 1,6-bisphosphate + H+  (cytosol)
   Genes: WP_028851300.1 or WP_028852356.1

54. Hexokinase (D-fructose:ATP) (HEX7), EC 2.7.1.4
   ATP + D-Fructose -> ADP + D-Fructose 6-phosphate + H+  (cytosol)
   Genes: WP_028849408.1 or WP_028852334.1

55. Hydroxypyruvate reductase (NADH) (HPYRRx), EC 1.1.1.81
   H+ + Hydroxypyruvate + Nicotinamide adenine dinucleotide - reduced -> (R)-Glycerate + Nicotinamide adenine dinucleotide  (cytosol)
   Genes: WP_028849237.1

56. Ketoinositol reductase (INOSR)
   Myo-Inositol + Nicotinamide adenine dinucleotide phosphate <-> H+ + Nicotinamide adenine dinucleotide phosphate - reduced + 2-Inosose  (cytosol)
   Genes: WP_028850857.1 or WP_028851067.1

57. B-galactosidase (LACZ), EC 3.2.1.23
   H2O + Lactose -> D-Galactose + D-Glucose  (cytosol)
   Genes: WP_084612584.1

58. Galactokinase (GALKr), EC 2.7.1.6
   ATP + D-Galactose <-> ADP + Alpha-D-Galactose 1-phosphate + H+  (cytosol)
   Genes: WP_028849029.1

59. B-galactosidase (LACZpp), EC 3.2.1.23
   H2O + Lactose -> D-Galactose + D-Glucose  (periplasm)
   Genes: WP_028849902.1 or WP_084612584.1

60. Lactaldehyde dehydrogenase (LCADi), EC 1.2.1.22
   H2O + L-Lactaldehyde + Nicotinamide adenine dinucleotide -> 2 H+ + L-Lactate + Nicotinamide adenine dinucleotide - reduced  (cytosol)
   Genes: WP_028850466.1 or WP_028850751.1 or WP_028852244.1 or WP_084612419.1

61. Lacaldehyde reductase (S-propane-1,2-diol forming) (LCARS), EC 1.1.1.77
   H+ + L-Lactaldehyde + Nicotinamide adenine dinucleotide - reduced <-> (S)-Propane-1,2-diol + Nicotinamide adenine dinucleotide  (cytosol)
   Genes: WP_084612324.1

62. Maltodextrin phosphorylase (maltoheptaose) (MLTP3), EC 2.4.1.1
   Maltoheptaose + Phosphate <-> D-Glucose 1-phosphate + Maltohexaose  (cytosol)

63. Maltodextrin phosphorylase (maltopentaose) (MLTP1), EC 2.4.1.1
   Maltopentaose + Phosphate <-> D-Glucose 1-phosphate + Maltotetraose  (cytosol)

64. Maltodextrin phosphorylase (maltohexaose) (MLTP2), EC 2.4.1.1
   Maltohexaose + Phosphate <-> D-Glucose 1-phosphate + Maltopentaose  (cytosol)

65. Maltodextrin glucosidase (maltotetraose) (MLTG2)
   H2O + Maltotetraose -> D-Glucose + Maltotriose  (cytosol)

66. Maltodextrin glucosidase (maltotriose) (MLTG1), EC 3.2.1.20
   H2O + Maltotriose -> D-Glucose + Maltose  (cytosol)

67. Methylmalonyl-CoA mutase (MMM)
   Succinyl-CoA -> (S)-Methylmalonyl-CoA  (cytosol)
   Genes: WP_084612234.1

68. Methylmalonyl-CoA epimerase (MME), EC 5.1.99.1
   (R)-Methylmalonyl-CoA <-> (S)-Methylmalonyl-CoA  (cytosol)
   Genes: WP_028850452.1 or WP_028852195.1

69. Methylmalonyl-CoA mutase (MMM2), EC 5.4.99.2
   Succinyl-CoA -> (R)-Methylmalonyl-CoA  (cytosol)
   Genes: WP_084612234.1 or (WP_028851148.1 and WP_028851149.1)

70. Phosphoglycolate phosphatase (PGLYCP), EC 3.1.3.18
   2-Phosphoglycolate + H2O -> Glycolate + Phosphate  (cytosol)
   Genes: WP_028849504.1 or WP_028851881.1 or WP_052344724.1

71. Glycolate oxidase (GLYCTO2)
   Glycolate + Ubiquinone-8 -> Glyoxylate + Ubiquinol-8  (cytosol)
   Genes: WP_028852034.1

72. Glycolate oxidase (GLYCTO3)
   Glycolate + Menaquinone 8 -> Glyoxylate + Menaquinol 8  (cytosol)
   Genes: WP_028852034.1

73. Glycolate oxidase (GLYCTO4)
   2-Demethylmenaquinone 8 + Glycolate -> 2-Demethylmenaquinol 8 + Glyoxylate  (cytosol)
   Genes: WP_028852034.1

74. Phosphomannomutase (PMANM), EC 5.4.2.8
   D-Mannose 1-phosphate <-> D-Mannose 6-phosphate  (cytosol)
   Genes: WP_028849191.1 or WP_028850044.1 or WP_028852122.1 or WP_028852249.1

75. Mannose 6-phosphate phosphatase (MN6PP)
   H2O + D-Mannose 6-phosphate -> D-Mannose + Phosphate  (cytosol)
   Genes: WP_052345379.1

76. Hexokinase (D-mannose:ATP) (HEX4), EC 2.7.1.7
   ATP + D-Mannose -> ADP + H+ + D-Mannose 6-phosphate  (cytosol)

77. Phenylpropanoate Dioxygenase (PPPNDO), EC 1.14.12.19
   H+ + Nicotinamide adenine dinucleotide - reduced + O2 + Phenylpropanoate -> Cis-3-(3-carboxyethyl)-3,5-cyclohexadiene-1,2-diol + Nicotinamide adenine dinucleotide  (cytosol)
   Genes: WP_028849854.1 and WP_043659811.1 and WP_052344588.1 and WP_052344697.1

78. 2,3-dihydroxyphenylpropionate dehydrogenase (DHPPD), EC 1.3.1.87
   Cis-3-(3-carboxyethyl)-3,5-cyclohexadiene-1,2-diol + Nicotinamide adenine dinucleotide -> 3-(2,3-Dihydroxyphenyl)propanoate + H+ + Nicotinamide adenine dinucleotide - reduced  (cytosol)
   Genes: WP_028849848.1

79. Taurine dioxygenase (TAUDO), EC 1.14.11.17
   2-Oxoglutarate + O2 + Taurine -> Aminoacetaldehyde + CO2 + H+ + Sulfite + Succinate  (cytosol)
   Genes: WP_028851567.1

80. UDPglucose 4-epimerase (UDPG4E), EC 5.1.3.2
   UDPglucose <-> UDPgalactose  (cytosol)
   Genes: WP_028849028.1 or WP_028849192.1 or WP_028851693.1 or WP_028851964.1

81. Uridine hydrolase (URIH), EC 3.2.2.3
   H2O + Uridine -> D-Ribose + Uracil  (cytosol)
   Genes: WP_028850432.1

82. Xylose isomerase (XYLI1), EC 5.3.1.5
   D-Xylose <-> D-Xylulose  (cytosol)

83. Xylulokinase (XYLK), EC 2.7.1.17
   ATP + D-Xylulose -> ADP + H+ + D-Xylulose 5-phosphate  (cytosol)
   Genes: WP_028849505.1